A KEGG organism pathway
Organism: Culex pipiens pallens (northern house mosquito) (Eukaryotes > Animals > Insects > Diptera)
Genes are placed on KEGG's reference pathway by orthology. The organism may not use every step.

Genes:
  120414543: polyubiquitin-C isoform X1 [K08770]
  120428110: polyubiquitin-B [K08770]
  120413864: uncharacterized protein LOC120413864 [K08770]
  120423627: uncharacterized protein LOC120423627 [K02927]
  120416216: ubiquitin-like [K02927]
  RpL40 (120417310): ubiquitin-60S ribosomal protein L40 [K02927]
  RpS27A (120431281): ubiquitin-40S ribosomal protein S27a [K02977]
  Uba1 (120427529): ubiquitin-like modifier-activating enzyme 1 [K03178; EC 6.2.1.45]
  Aos1 (120415918): SUMO-activating enzyme subunit 1 [K10684; EC 6.2.1.45]
  120428017: SUMO-activating enzyme subunit 2-like [K10685; EC 6.2.1.45]
  120430584: SUMO-activating enzyme subunit 2-like [K10685; EC 6.2.1.45]
  Uba3 (120413247): nedd8-activating enzyme E1 catalytic subunit [K10686; EC 6.2.1.64]
  Ubc6 (120421266): ubiquitin-conjugating enzyme E2-17 kDa [K10573; EC 2.3.2.23]
  vih (120426248): ubiquitin-conjugating enzyme E2 C [K06688; EC 2.3.2.23]
  eff (120419432): ubiquitin-conjugating enzyme E2-17 kDa [K06689; EC 2.3.2.23]
  Ubc2 (120420521): ubiquitin-conjugating enzyme E2 E1 [K20217; EC 2.3.2.23]
  120430233: NEDD8-conjugating enzyme UBE2F-like [K10687; EC 2.3.2.34]
  Ube2g1 (120417871): ubiquitin-conjugating enzyme E2 G1 [K10575; EC 2.3.2.23]
  Ubc7 (120428948): ubiquitin-conjugating enzyme E2 G2 [K04555; EC 2.3.2.23]
  UbcE2H (120417712): ubiquitin-conjugating enzyme E2 H [K10576; EC 2.3.2.23]
  lwr (120427218): SUMO-conjugating enzyme UBC9-B [K10577]
  120413449: ubiquitin-conjugating enzyme E2 J2 [K04554; EC 2.3.2.23]
  Ubc4 (120419965): ubiquitin-conjugating enzyme E2-22 kDa [K04649; EC 2.3.2.23]
  120419565: ubiquitin-conjugating enzyme E2 L3-like [K04552; EC 2.3.2.23]
  UbcE2M (120413162): NEDD8-conjugating enzyme Ubc12 [K10579; EC 2.3.2.34]
  120414476: ubiquitin-conjugating enzyme E2 N [K10580; EC 2.3.2.23]
  120417191: (E3-independent) E2 ubiquitin-conjugating enzyme [K10581; EC 2.3.2.24]
  120420900: ubiquitin-conjugating enzyme E2Q-like protein 1 [K10582; EC 2.3.2.23]
  120414403: ubiquitin-conjugating enzyme E2 Q2 isoform X1 [K10582; EC 2.3.2.23]
  120414677: ubiquitin-conjugating enzyme E2 R2 [K02207; EC 2.3.2.23]
  120421534: ubiquitin-conjugating enzyme E2 W isoform X1 [K10688; EC 2.3.2.23, 2.3.2.25]
  Ube3a (120420424): ubiquitin-protein ligase E3A [K10587; EC 2.3.2.26]
  120416566: ubiquitin-protein ligase E3B [K10588; EC 2.3.2.26]
  120415143: ubiquitin-protein ligase E3C [K10589; EC 2.3.2.26]
  Smurf (120414865): E3 ubiquitin-protein ligase SMURF2 [K04678; EC 2.3.2.26]
  120417565: E3 ubiquitin-protein ligase Su(dx)-like [K05633; EC 2.3.2.26]
  120412466: E3 ubiquitin-protein ligase Su(dx)-like [K05633; EC 2.3.2.26]
  ctrip (120423760): E3 ubiquitin-protein ligase TRIP12 [K10590; EC 2.3.2.26]
  120424690: E3 ubiquitin-protein ligase Nedd-4-like isoform X1 [K10591; EC 2.3.2.26]
  Nedd4 (120413652): E3 ubiquitin-protein ligase Nedd-4 isoform X1 [K10591; EC 2.3.2.26]
  hyd (120413942): E3 ubiquitin-protein ligase hyd isoform X1 [K10593; EC 2.3.2.26]
  HERC2 (120418576): probable E3 ubiquitin-protein ligase HERC2 isoform X1 [K10595; EC 2.3.2.26]
  Herc4 (120413177): probable E3 ubiquitin-protein ligase HERC4 isoform X1 [K10615; EC 2.3.2.26]
  Ube4A (120421187): ubiquitin conjugation factor E4 A [K10596; EC 2.3.2.27]
  Ube4B (120413040): ubiquitin conjugation factor E4 B [K10597; EC 2.3.2.27]
  STUB1 (120430899): E3 ubiquitin-protein ligase CHIP [K09561; EC 2.3.2.27]
  120425540: RING-type E3 ubiquitin-protein ligase PPIL2 [K10598; EC 5.2.1.8]
  120419896: RING finger protein 37-like [K10600; EC 2.3.2.27]
  Cbl (120420560): mucin-5AC [K04707; EC 2.3.2.27]
  park (120418036): E3 ubiquitin-protein ligase parkin [K04556; EC 2.3.2.31]
  sina (120413384): E3 ubiquitin-protein ligase sina [K04506; EC 2.3.2.27]
  120422714: E3 ubiquitin-protein ligase COP1-like [K10143; EC 2.3.2.27]
  Rchy1 (120418614): RING finger and CHY zinc finger domain-containing protein 1 [K10144; EC 2.3.2.27]
  Diap2 (120421687): death-associated inhibitor of apoptosis 2 [K16060]
  120424873: death-associated inhibitor of apoptosis 1-like [K16061]
  Diap1 (120427608): death-associated inhibitor of apoptosis 1 [K16061]
  sip3 (120430803): E3 ubiquitin-protein ligase HRD1 [K10601; EC 2.3.2.27]
  Fancl (120425046): uncharacterized protein LOC120425046 isoform X1 [K10606; EC 2.3.2.27]
  120426761: E3 ubiquitin-protein ligase TRIM37-like [K10608; EC 2.3.2.27]
  120432358: uncharacterized protein LOC120432358 isoform X1 [K10608; EC 2.3.2.27]
  120431612: E3 ubiquitin-protein ligase TRIM37-like [K10608; EC 2.3.2.27]
  120432374: E3 ubiquitin-protein ligase TRIM37-like [K10608; EC 2.3.2.27]
  Roc1a (120417029): RING-box protein 1A [K03868; EC 2.3.2.32]
  Cul2 (120431003): cullin-2 [K03347]
  Cul1 (120431194): cullin-1 isoform X1 [K03347]
  120424550: S-phase kinase-associated protein 1-like [K03094]
  120417779: S-phase kinase-associated protein 1-like [K03094]
  120428698: S-phase kinase-associated protein 1-like [K03094]
  120422322: S-phase kinase-associated protein 1-like [K03094]
  slmb (120432353): beta-TrCP isoform X1 [K03362]
  Skp2 (120420774): S-phase kinase-associated protein 2 isoform X1 [K03875]
  ago (120418680): F-box/WD repeat-containing protein 7 [K10260]
  EloB (120426692): elongin-B [K03873]
  Vhl (120426572): protein Vhl [K03871]
  Cul3 (120416070): cullin-3 [K03869]
  120428725: kelch-like ECH-associated protein 1B [K10456]
  120413291: kelch-like protein 32 [K10447]
  RhoBTB (120412373): rho-related BTB domain-containing protein 1 isoform X1 [K07868]
  Cul4 (120422849): cullin-4B [K10609]
  pic (120423826): DNA damage-binding protein 1 [K10610]
  abo (120414369): DET1 homolog [K10571]
  Roc2 (120419990): RING-box protein 2 [K10611]
  Cul5 (120413775): cullin-5 isoform X1 [K10612]
  lmgA (120426274): anaphase-promoting complex subunit 11 isoform X1 [K03358]
  morula (120419522): anaphase-promoting complex subunit 2 [K03349]
  120420538: cell division cycle protein 20 homolog [K03363]
  120413896: cell division cycle protein 20 homolog [K03363]
  fzr (120417498): fizzy-related protein homolog [K03364]
  shtd (120430110): anaphase-promoting complex subunit 1 [K03348]
  Cdc27 (120421740): cell division cycle protein 27 homolog [K03350]
  APC4 (120421817): anaphase-promoting complex subunit 4 [K03351]
  ida (120413192): anaphase-promoting complex subunit 5 [K03352]
  Cdc16 (120422588): cell division cycle protein 16 homolog [K03353]
  120412835: cell division cycle protein 23 homolog [K03355]
  APC10 (120415857): anaphase-promoting complex subunit 10 [K03357]
  120432310: uncharacterized protein LOC120432310 isoform X1 [K03359]
  120415305: anaphase-promoting complex subunit 13 [K12456]
  120432598: anaphase-promoting complex subunit 15 [K25228]

This pathway is Ubiquitin mediated proteolysis - Culex pipiens pallens (northern house mosquito).
KEGG pathway cpii04120
Class: Genetic Information Processing > Folding, sorting and degradation
